# Spliceosome - Phyllostomus discolor (pale spear-nosed bat)
KEGG pathway pdic03040
Organism: Phyllostomus discolor (pale spear-nosed bat) (Eukaryotes > Animals > Mammals > Chiroptera)
Derived from the reference map by orthology, which does not show that the pathway is active here.
Class: Genetic Information Processing > Transcription

After transcription, eukaryotic mRNA precursors contain protein-coding exons and noncoding introns. In the following splicing, introns are excised and exons are joined by a macromolecular complex, the spliceosome. The standard spliceosome is made up of five small nuclear ribonucleoproteins (snRNPs), U1, U2, U4, U5, and U6 snRNPs, and several spliceosome-associated proteins (SAPs). Spliceosomes are not a simple stable complex, but a dynamic family of particles that assemble on the mRNA precursor and help fold it into a conformation that allows transesterification to proceed. Various spliceosome forms (e.g. A-, B- and C-complexes) have been identified.

## Genes
* 114493937: heat shock 70 kDa protein 1 [K03283]
* 114495179: heat shock 70 kDa protein 1-like [K03283]
* HSPA8 (114510108): heat shock cognate 71 kDa protein [K03283]
* SNW1 (114491680): SNW domain-containing protein 1 [K06063]
* PPIE (114496415): peptidyl-prolyl cis-trans isomerase E isoform X1 [K09564; EC 5.2.1.8]
* PPIH (114496702): peptidyl-prolyl cis-trans isomerase H [K09567; EC 5.2.1.8]
* PRPF19 (114499968): pre-mRNA-processing factor 19 [K10599; EC 2.3.2.27]
* SNRPB (114506819): small nuclear ribonucleoprotein-associated proteins B and B' isoform X1 [K11086]
* SNRPD1 (114506380): small nuclear ribonucleoprotein D1 [K11087]
* SNRPD3 (114509609): small nuclear ribonucleoprotein Sm D3 [K11088]
* SNRPA (114511555): U1 small nuclear ribonucleoprotein A [K11091]
* SNRPA1 (114488667): U2 small nuclear ribonucleoprotein A' [K11092]
* SNRNP70 (114510845): U1 small nuclear ribonucleoprotein 70kDa [K11093]
* SNRPB2 (114506827): U2 small nuclear ribonucleoprotein B'' [K11094]
* SNRPC (114495510): U1 small nuclear ribonucleoprotein C [K11095]
* 114505342: U1 small nuclear ribonucleoprotein C [K11095]
* SNRPD2 (114511348): small nuclear ribonucleoprotein D2 [K11096]
* 114501914: small nuclear ribonucleoprotein E-like [K11097]
* 114504678: small nuclear ribonucleoprotein E-like [K11097]
* 114504712: small nuclear ribonucleoprotein E-like [K11097]
* SNRPE (114511916): small nuclear ribonucleoprotein E isoform X1 [K11097]
* 114513099: small nuclear ribonucleoprotein E-like [K11097]
* 118496810: small nuclear ribonucleoprotein E-like [K11097]
* 118500486: small nuclear ribonucleoprotein E-like [K11097]
* SNRPF (114513201): small nuclear ribonucleoprotein F [K11098]
* 118499272: LOW QUALITY PROTEIN: small nuclear ribonucleoprotein F-like [K11098]
* 114489072: small nuclear ribonucleoprotein G-like [K11099]
* 114496213: LOW QUALITY PROTEIN: small nuclear ribonucleoprotein G-like [K11099]
* 114497705: small nuclear ribonucleoprotein G-like [K11099]
* SNRPG (114499269): small nuclear ribonucleoprotein G [K11099]
* SART1 (114500450): U4/U6.U5 tri-snRNP-associated protein 1 [K11984]
* LSM2 (114494560): U6 snRNA-associated Sm-like protein LSm2 [K12621]
* LSM3 (114501711): U6 snRNA-associated Sm-like protein LSm3 [K12622]
* 114506740: U6 snRNA-associated Sm-like protein LSm3 [K12622]
* 114495652: U6 snRNA-associated Sm-like protein LSm4 [K12623]
* LSM4 (114502572): U6 snRNA-associated Sm-like protein LSm4 isoform X3 [K12623]
* 114498978: U6 snRNA-associated Sm-like protein LSm5 [K12624]
* LSM5 (114507818): U6 snRNA-associated Sm-like protein LSm5 [K12624]
* LSM6 (114503271): U6 snRNA-associated Sm-like protein LSm6 [K12625]
* LSM7 (114502960): U6 snRNA-associated Sm-like protein LSm7 isoform X2 [K12626]
* LSM8 (114507662): LSM8 homolog, U6 small nuclear RNA associated isoform X2 [K12627]
* PRPF4 (114503189): U4/U6 small nuclear ribonucleoprotein PRP4 [K12662]
* PPIL1 (114495398): peptidyl-prolyl cis-trans isomerase-like 1 isoform X2 [K12733; EC 5.2.1.8]
* HNRNPA3 (114494820): LOW QUALITY PROTEIN: heterogeneous nuclear ribonucleoprotein A3 [K12741]
* 114495329: LOW QUALITY PROTEIN: heterogeneous nuclear ribonucleoprotein A1-like [K12741]
* 114497085: LOW QUALITY PROTEIN: heterogeneous nuclear ribonucleoprotein A3-like [K12741]
* 114501508: LOW QUALITY PROTEIN: heterogeneous nuclear ribonucleoprotein A1-like [K12741]
* 114504649: LOW QUALITY PROTEIN: heterogeneous nuclear ribonucleoprotein A3-like [K12741]
* 114512565: LOW QUALITY PROTEIN: heterogeneous nuclear ribonucleoprotein A1-like [K12741]
* HNRNPA1 (114514036): heterogeneous nuclear ribonucleoprotein A1 isoform X1 [K12741]
* DDX46 (114509181): probable ATP-dependent RNA helicase DDX46 isoform X4 [K12811; EC 5.6.2.7]
* DDX39B (114493793): spliceosome RNA helicase DDX39B [K12812; EC 5.6.2.7]
* DHX16 (114493868): pre-mRNA-splicing factor ATP-dependent RNA helicase DHX16 isoform X1 [K12813; EC 5.6.2.6]
* DHX38 (114515489): pre-mRNA-splicing factor ATP-dependent RNA helicase PRP16 [K12815; EC 5.6.2.6]
* CDC40 (114494670): pre-mRNA-processing factor 17 [K12816]
* PRPF18 (114491796): pre-mRNA-splicing factor 18 [K12817]
* DHX8 (114502334): ATP-dependent RNA helicase DHX8 isoform X1 [K12818; EC 5.6.2.6]
* SLU7 (114510286): pre-mRNA-processing factor SLU7 [K12819]
* DHX15 (114492591): pre-mRNA-splicing factor ATP-dependent RNA helicase DHX15 [K12820; EC 5.6.2.6]
* PRPF40A (114494614): pre-mRNA-processing factor 40 [K12821]
* PRPF40B (114512792): pre-mRNA-processing factor 40 [K12821]
* RBM25 (114492483): RNA-binding protein 25 [K12822]
* DDX5 (114502365): probable ATP-dependent RNA helicase DDX5 [K12823; EC 5.6.2.7]
* TCERG1 (114509096): transcription elongation regulator 1 [K12824]
* SF3A1 (114509165): splicing factor 3A subunit 1 [K12825]
* SF3A2 (114503436): splicing factor 3A subunit 2 [K12826]
* SF3A3 (114497788): splicing factor 3A subunit 3 [K12827]
* SF3B1 (114493874): splicing factor 3B subunit 1 [K12828]
* SF3B2 (114499725): splicing factor 3B subunit 2 [K12829]
* SF3B3 (114515476): splicing factor 3B subunit 3 [K12830]
* SF3B4 (114488995): splicing factor 3B subunit 4 [K12831]
* SF3B5 (114494542): splicing factor 3B subunit 5 [K12832]
* SF3B6 (114500559): pre-mRNA branch site protein p14 [K12833]
* PHF5A (114512834): PHD finger-like domain-containing protein 5A [K12834]
* DDX42 (114502327): ATP-dependent RNA helicase DDX42 isoform X1 [K12835; EC 5.6.2.7]
* U2AF1 (114490839): splicing factor U2AF 35 kDa subunit [K12836]
* U2AF2 (114510922): splicing factor U2AF 65 kDa subunit [K12837]
* PUF60 (114514541): poly(U)-binding-splicing factor PUF60 [K12838]
* SMNDC1 (114496773): survival of motor neuron-related-splicing factor 30 [K12839]
* RBM17 (114492684): splicing factor 45 [K12840]
* CHERP (114502407): calcium homeostasis endoplasmic reticulum protein [K12841]
* U2SURP (114490857): U2-associated protein SR140 [K12842]
* PRPF3 (114488782): U4/U6 small nuclear ribonucleoprotein PRP3 [K12843]
* PRPF31 (114511485): U4/U6 small nuclear ribonucleoprotein PRP31 [K12844]
* SNU13 (114513391): NHP2-like protein 1 [K12845]
* SNRNP27 (114488394): U4/U6.U5 tri-snRNP-associated protein 3 [K12846]
* USP39 (114499897): U4/U6.U5 tri-snRNP-associated protein 2 [K12847]
* ZMAT2 (114509772): U4/U6.U5 tri-snRNP component SNU23 [K12848]
* PRPF38A (114496425): pre-mRNA-splicing factor 38A [K12849]
* PRPF38B (114488793): pre-mRNA-splicing factor 38B [K12850]
* EFTUD2 (114503025): 116 kDa U5 small nuclear ribonucleoprotein component [K12852]
* SNRNP200 (114499484): LOW QUALITY PROTEIN: U5 small nuclear ribonucleoprotein 200 kDa helicase [K12854; EC 5.6.2.6]
* PRPF6 (114506675): pre-mRNA-processing factor 6 [K12855]
* PRPF8 (114502431): pre-mRNA-processing factor 8 [K12856]
* SNRNP40 (114497959): Prp8 binding protein [K12857]
* DDX23 (114512788): probable ATP-dependent RNA helicase DDX23 isoform X1 [K12858; EC 5.6.2.7]
* TXNL4A (114506566): U5 snRNP protein, DIM1 family [K12859]
* CDC5L (114494051): pre-mRNA-splicing factor CDC5/CEF1 [K12860]
* BCAS2 (114488928): pre-mRNA-splicing factor SPF27 [K12861]
* PLRG1 (114502934): pleiotropic regulator 1 [K12862]
* CWC15 (114500316): protein CWC15 [K12863]
* CTNNBL1 (114506693): beta-catenin-like protein 1 [K12864]
* PQBP1 (114505293): polyglutamine-binding protein 1 [K12865]
* WBP11 (114512773): WW domain-binding protein 11 [K12866]
* XAB2 (114509943): pre-mRNA-splicing factor SYF1 [K12867]
* SYF2 (114496630): pre-mRNA-splicing factor SYF2 [K12868]
* CRNKL1 (114506503): crooked neck [K12869]
* ISY1 (114506174): pre-mRNA-splicing factor ISY1 [K12870]
* CCDC12 (114501913): coiled-coil domain-containing protein 12 [K12871]
* RBM22 (114509531): pre-mRNA-splicing factor RBM22/SLT11 [K12872]
* BUD31 (114512115): bud site selection protein 31 [K12873]
* AQR (114491610): intron-binding protein aquarius [K12874]
* ACIN1 (114491536): apoptotic chromatin condensation inducer in the nucleus isoform X1 [K12875]
* RBM8A (114488841): RNA-binding protein 8A isoform X1 [K12876]
* 114509365: RNA-binding protein 8A-like [K12876]
* MAGOH (114497194): protein mago nashi homolog [K12877]
* 114500905: protein mago nashi homolog 2-like [K12877]
* MAGOHB (114513198): protein mago nashi homolog 2 isoform X1 [K12877]
* THOC1 (114506296): THO complex subunit 1 [K12878]
* THOC2 (114504713): THO complex subunit 2 isoform X4 [K12879]
* THOC3 (114509576): THO complex subunit 3 [K12880]
* ALYREF (114503912): THO complex subunit 4 isoform X1 [K12881]
* NCBP1 (114496022): nuclear cap-binding protein subunit 1 isoform X1 [K12882]
* NCBP2 (114491097): nuclear cap-binding protein subunit 2 [K12883]
* 114491569: nuclear cap-binding protein subunit 2-like [K12883]
* 114493826: nuclear cap-binding protein subunit 2-like [K12883]
* NCBP2L (114505543): LOW QUALITY PROTEIN: nuclear cap-binding protein subunit 2-like [K12883]
* HNRNPC (114490293): heterogeneous nuclear ribonucleoprotein C1/C2 [K12884]
* RBMX (114505010): heterogeneous nuclear ribonucleoprotein G [K12885]
* HNRNPK (114492565): heterogeneous nuclear ribonucleoprotein K [K12886]
* HNRNPM (114502347): heterogeneous nuclear ribonucleoprotein M [K12887]
* HNRNPU (114512277): heterogeneous nuclear ribonucleoprotein U [K12888]
* PCBP1 (114498671): poly(rC)-binding protein 1 [K12889]
* SRSF1 (114503136): serine/arginine-rich splicing factor 1 [K12890]
* SRSF2 (114502374): serine/arginine-rich splicing factor 2/8 [K12891]
* SRSF3 (114495662): serine/arginine-rich splicing factor 3 [K12892]
* SRSF5 (114491315): serine/arginine-rich splicing factor 4/5/6 [K12893]
* SRSF4 (114495969): serine/arginine-rich splicing factor 4/5/6 [K12893]
* SRSF6 (114506177): serine/arginine-rich splicing factor 4/5/6 [K12893]
* SRSF7 (114499183): serine/arginine-rich splicing factor 7 [K12896]
* TRA2B (114489506): transformer-2 protein [K12897]
* TRA2A (114507254): transformer-2 protein [K12897]
* SRSF10 (114496418): serine/arginine-rich splicing factor 10 [K12900]
* EIF4A3 (114502544): eukaryotic initiation factor 4A-III [K13025; EC 5.6.2.7]
* SF1 (114499745): splicing factor 1 [K13095]
* FUS (114491559): RNA-binding protein FUS [K13098]
* 114496464: RNA-binding protein FUS [K13098]
* 114492511: G patch domain and KOW motifs-containing protein [K13101]
* GPKOW (114505222): G patch domain and KOW motifs-containing protein [K13101]
* BUD13 (114500048): pre-mRNA-splicing factor CWC26 [K13106]
* RBMX2 (114504789): RNA-binding motif protein, X-linked 2 [K13107]
* SNIP1 (114497492): smad nuclear-interacting protein 1 [K13108]
* THOC5 (114509334): THO complex subunit 5 homolog isoform X1 [K13174]
* THOC6 (114495435): THO complex subunit 6 homolog isoform X1 [K13175]
* THOC7 (114501970): THO complex subunit 7 homolog [K13176]
* 114504428: LOW QUALITY PROTEIN: THO complex subunit 7 homolog [K13176]
* 114489279: U1 spliceosomal RNA [K14276]
* 114489290: U1 spliceosomal RNA [K14276]
* 114491206: U1 spliceosomal RNA [K14276]
* 114493743: U1 spliceosomal RNA [K14276]
* 114493749: U1 spliceosomal RNA [K14276]
* 114493750: U1 spliceosomal RNA [K14276]
* 114493752: U1 spliceosomal RNA [K14276]
* 114495841: U1 spliceosomal RNA [K14276]
* 114498328: U1 spliceosomal RNA [K14276]
* 114501230: U1 spliceosomal RNA [K14276]
* 114505876: U1 spliceosomal RNA [K14276]
* 114505906: U1 spliceosomal RNA [K14276]
* 114514306: U1 spliceosomal RNA [K14276]
* 114514741: U1 spliceosomal RNA [K14276]
* 114514908: U1 spliceosomal RNA [K14276]
* 114491275: U2 spliceosomal RNA [K14277]
* 114493478: U2 spliceosomal RNA [K14277]
* 114493479: U2 spliceosomal RNA [K14277]
* 114493501: U2 spliceosomal RNA [K14277]
* 114495728: U2 spliceosomal RNA [K14277]
* 114495917: U2 spliceosomal RNA [K14277]
* 114498373: U2 spliceosomal RNA [K14277]
* 114498374: U2 spliceosomal RNA [K14277]
* 114501045: U2 spliceosomal RNA [K14277]
* 114501245: U2 spliceosomal RNA [K14277]
* 114501246: U2 spliceosomal RNA [K14277]
* 114504457: U2 spliceosomal RNA [K14277]
* 114505917: U2 spliceosomal RNA [K14277]
* 114507214: U2 spliceosomal RNA [K14277]
* 114511747: U2 spliceosomal RNA [K14277]
* 114513444: U2 spliceosomal RNA [K14277]
* 114488701: U4 spliceosomal RNA [K14278]
* 114491291: U4 spliceosomal RNA [K14278]
* 114493520: U4 spliceosomal RNA [K14278]
* 114498176: U4 spliceosomal RNA [K14278]
* 114498179: U4 spliceosomal RNA [K14278]
* 114504480: U4 spliceosomal RNA [K14278]
* 114510515: U4 spliceosomal RNA [K14278]
* 114493524: U5 spliceosomal RNA [K14279]
* 114498185: U5 spliceosomal RNA [K14279]
* 114498186: U5 spliceosomal RNA [K14279]
* 114512189: U5 spliceosomal RNA [K14279]
* 114488465: U6 spliceosomal RNA [K14280]
* 114489264: U6 spliceosomal RNA [K14280]
* 114489265: U6 spliceosomal RNA [K14280]
* 114489373: U6 spliceosomal RNA [K14280]
* 114491298: U6 spliceosomal RNA [K14280]
* 114491299: U6 spliceosomal RNA [K14280]
* 114491300: U6 spliceosomal RNA [K14280]
* 114493532: U6 spliceosomal RNA [K14280]
* 114493534: U6 spliceosomal RNA [K14280]
* 114493535: U6 spliceosomal RNA [K14280]
* 114493537: U6 spliceosomal RNA [K14280]
* 114493538: U6 spliceosomal RNA [K14280]
* 114493540: U6 spliceosomal RNA [K14280]
* 114493543: U6 spliceosomal RNA [K14280]
* 114493545: U6 spliceosomal RNA [K14280]
* 114493557: U6 spliceosomal RNA [K14280]
* 114493559: U6 spliceosomal RNA [K14280]
* 114493561: U6 spliceosomal RNA [K14280]
* 114493570: U6 spliceosomal RNA [K14280]
* 114495759: U6 spliceosomal RNA [K14280]
* 114495796: U6 spliceosomal RNA [K14280]
* 114498191: U6 spliceosomal RNA [K14280]
* 114498193: U6 spliceosomal RNA [K14280]
* 114498195: U6 spliceosomal RNA [K14280]
* 114498204: U6 spliceosomal RNA [K14280]
* 114501065: U6 spliceosomal RNA [K14280]
* 114501068: U6 spliceosomal RNA [K14280]
* 114501069: U6 spliceosomal RNA [K14280]
* 114504339: U6 spliceosomal RNA [K14280]
* 114505779: U6 spliceosomal RNA [K14280]
* 114505780: U6 spliceosomal RNA [K14280]
* 114505782: U6 spliceosomal RNA [K14280]
* 114505783: U6 spliceosomal RNA [K14280]
* 114505784: U6 spliceosomal RNA [K14280]
* 114505787: U6 spliceosomal RNA [K14280]
* 114505792: U6 spliceosomal RNA [K14280]
* 114505812: U6 spliceosomal RNA [K14280]
* 114507101: U6 spliceosomal RNA [K14280]
* 114507104: U6 spliceosomal RNA [K14280]
* 114507114: U6 spliceosomal RNA [K14280]
* 114508308: U6 spliceosomal RNA [K14280]
* 114508310: U6 spliceosomal RNA [K14280]
* 114508986: U6 spliceosomal RNA [K14280]
* 114509057: U6 spliceosomal RNA [K14280]
* 114509058: U6 spliceosomal RNA [K14280]
* 114510521: U6 spliceosomal RNA [K14280]
* 114510528: U6 spliceosomal RNA [K14280]
* 114511757: U6 spliceosomal RNA [K14280]
* 114511760: U6 spliceosomal RNA [K14280]
* 114513727: U6 spliceosomal RNA [K14280]
* 114513737: U6 spliceosomal RNA [K14280]
* 114514194: U6 spliceosomal RNA [K14280]
* 114514928: U6 spliceosomal RNA [K14280]
* CASC3 (114502575): protein CASC3 isoform X2 [K14323]
* SRSF9 (114509658): serine/arginine-rich splicing factor 9 [K21123]
* CWC25 (114503506): pre-mRNA-splicing factor CWC25 [K28450]
* YJU2 (114494171): splicing factor YJU2 [K28527]
